Organism: Cladophialophora immunda. Proteins placed by automatic annotation (unreviewed entries).

Sub-pathway: CTP from cytidine
Step 1 of 3: uridine/cytidine kinase (EC 2.7.1.48). Genes: PV07_01050 (A0A0D2DEX1)
  cytidine + ATP = CMP + ADP + H(+) [RHEA:24674]
  uridine + ATP = UMP + ADP + H(+) [RHEA:16825]

Pathway: CTP biosynthesis via salvage pathway (pyrimidine metabolism) in Cladophialophora immunda.
